Organism: Trifolium pratense
Source: PlantRegMap
Method: promoter scan with the factor's binding motif, no further support

Genes with the motif in their promoter (405):
Tp57577_TGAC_v2_gene10100, Tp57577_TGAC_v2_gene10274, Tp57577_TGAC_v2_gene10277, Tp57577_TGAC_v2_gene10321, Tp57577_TGAC_v2_gene10552, Tp57577_TGAC_v2_gene10799, Tp57577_TGAC_v2_gene1086, Tp57577_TGAC_v2_gene10923, Tp57577_TGAC_v2_gene10956, Tp57577_TGAC_v2_gene11009, Tp57577_TGAC_v2_gene1104, Tp57577_TGAC_v2_gene11169, Tp57577_TGAC_v2_gene11177, Tp57577_TGAC_v2_gene11179, Tp57577_TGAC_v2_gene11192, Tp57577_TGAC_v2_gene11332, Tp57577_TGAC_v2_gene11405, Tp57577_TGAC_v2_gene11459, Tp57577_TGAC_v2_gene11580, Tp57577_TGAC_v2_gene11585, Tp57577_TGAC_v2_gene11736, Tp57577_TGAC_v2_gene11804, Tp57577_TGAC_v2_gene12323, Tp57577_TGAC_v2_gene12361, Tp57577_TGAC_v2_gene12384,
Tp57577_TGAC_v2_gene12500, Tp57577_TGAC_v2_gene12585, Tp57577_TGAC_v2_gene12780, Tp57577_TGAC_v2_gene12835, Tp57577_TGAC_v2_gene13035, Tp57577_TGAC_v2_gene13037, Tp57577_TGAC_v2_gene13063, Tp57577_TGAC_v2_gene13485, Tp57577_TGAC_v2_gene13572, Tp57577_TGAC_v2_gene1366, Tp57577_TGAC_v2_gene13692, Tp57577_TGAC_v2_gene13763, Tp57577_TGAC_v2_gene13791, Tp57577_TGAC_v2_gene13801, Tp57577_TGAC_v2_gene13824, Tp57577_TGAC_v2_gene13859, Tp57577_TGAC_v2_gene1393, Tp57577_TGAC_v2_gene14057, Tp57577_TGAC_v2_gene1406, Tp57577_TGAC_v2_gene14171, Tp57577_TGAC_v2_gene14249, Tp57577_TGAC_v2_gene14332, Tp57577_TGAC_v2_gene14334, Tp57577_TGAC_v2_gene14336, Tp57577_TGAC_v2_gene14429,
Tp57577_TGAC_v2_gene14492, Tp57577_TGAC_v2_gene14705, Tp57577_TGAC_v2_gene14728, Tp57577_TGAC_v2_gene1480, Tp57577_TGAC_v2_gene14834, Tp57577_TGAC_v2_gene15043, Tp57577_TGAC_v2_gene15069, Tp57577_TGAC_v2_gene15125, Tp57577_TGAC_v2_gene1513, Tp57577_TGAC_v2_gene15371, Tp57577_TGAC_v2_gene1538, Tp57577_TGAC_v2_gene15381, Tp57577_TGAC_v2_gene15398, Tp57577_TGAC_v2_gene15540, Tp57577_TGAC_v2_gene15556, Tp57577_TGAC_v2_gene15707, Tp57577_TGAC_v2_gene15885, Tp57577_TGAC_v2_gene15950, Tp57577_TGAC_v2_gene16055, Tp57577_TGAC_v2_gene16170, Tp57577_TGAC_v2_gene16321, Tp57577_TGAC_v2_gene16371, Tp57577_TGAC_v2_gene1642, Tp57577_TGAC_v2_gene16465, Tp57577_TGAC_v2_gene16671,
Tp57577_TGAC_v2_gene16839, Tp57577_TGAC_v2_gene17065, Tp57577_TGAC_v2_gene17150, Tp57577_TGAC_v2_gene17171, Tp57577_TGAC_v2_gene17206, Tp57577_TGAC_v2_gene17280, Tp57577_TGAC_v2_gene17283, Tp57577_TGAC_v2_gene1743, Tp57577_TGAC_v2_gene17449, Tp57577_TGAC_v2_gene175, Tp57577_TGAC_v2_gene17591, Tp57577_TGAC_v2_gene17707, Tp57577_TGAC_v2_gene17976, Tp57577_TGAC_v2_gene18154, Tp57577_TGAC_v2_gene18249, Tp57577_TGAC_v2_gene18553, Tp57577_TGAC_v2_gene18583, Tp57577_TGAC_v2_gene18800, Tp57577_TGAC_v2_gene18871, Tp57577_TGAC_v2_gene190, Tp57577_TGAC_v2_gene19089, Tp57577_TGAC_v2_gene1924, Tp57577_TGAC_v2_gene19408, Tp57577_TGAC_v2_gene19597, Tp57577_TGAC_v2_gene19671,
Tp57577_TGAC_v2_gene19701, Tp57577_TGAC_v2_gene19763, Tp57577_TGAC_v2_gene19806, Tp57577_TGAC_v2_gene19849, Tp57577_TGAC_v2_gene19987, Tp57577_TGAC_v2_gene20022, Tp57577_TGAC_v2_gene20058, Tp57577_TGAC_v2_gene20235, Tp57577_TGAC_v2_gene20247, Tp57577_TGAC_v2_gene20317, Tp57577_TGAC_v2_gene2060, Tp57577_TGAC_v2_gene20617, Tp57577_TGAC_v2_gene20835, Tp57577_TGAC_v2_gene20876, Tp57577_TGAC_v2_gene20921, Tp57577_TGAC_v2_gene20958, Tp57577_TGAC_v2_gene21062, Tp57577_TGAC_v2_gene21377, Tp57577_TGAC_v2_gene21430, Tp57577_TGAC_v2_gene21437, Tp57577_TGAC_v2_gene21504, Tp57577_TGAC_v2_gene21543, Tp57577_TGAC_v2_gene21639, Tp57577_TGAC_v2_gene21900, Tp57577_TGAC_v2_gene21971,
Tp57577_TGAC_v2_gene22173, Tp57577_TGAC_v2_gene225, Tp57577_TGAC_v2_gene22505, Tp57577_TGAC_v2_gene22719, Tp57577_TGAC_v2_gene22804, Tp57577_TGAC_v2_gene22822, Tp57577_TGAC_v2_gene22861, Tp57577_TGAC_v2_gene22920, Tp57577_TGAC_v2_gene23378, Tp57577_TGAC_v2_gene23427, Tp57577_TGAC_v2_gene23520, Tp57577_TGAC_v2_gene23562, Tp57577_TGAC_v2_gene23636, Tp57577_TGAC_v2_gene23647, Tp57577_TGAC_v2_gene23754, Tp57577_TGAC_v2_gene23771, Tp57577_TGAC_v2_gene23782, Tp57577_TGAC_v2_gene23885, Tp57577_TGAC_v2_gene23892, Tp57577_TGAC_v2_gene23976, Tp57577_TGAC_v2_gene23980, Tp57577_TGAC_v2_gene24065, Tp57577_TGAC_v2_gene24229, Tp57577_TGAC_v2_gene24338, Tp57577_TGAC_v2_gene24600,
Tp57577_TGAC_v2_gene24649, Tp57577_TGAC_v2_gene24733, Tp57577_TGAC_v2_gene24961, Tp57577_TGAC_v2_gene24987, Tp57577_TGAC_v2_gene24994, Tp57577_TGAC_v2_gene25004, Tp57577_TGAC_v2_gene25043, Tp57577_TGAC_v2_gene25115, Tp57577_TGAC_v2_gene25296, Tp57577_TGAC_v2_gene25509, Tp57577_TGAC_v2_gene2551, Tp57577_TGAC_v2_gene25637, Tp57577_TGAC_v2_gene25850, Tp57577_TGAC_v2_gene25929, Tp57577_TGAC_v2_gene26009, Tp57577_TGAC_v2_gene2601, Tp57577_TGAC_v2_gene26024, Tp57577_TGAC_v2_gene26056, Tp57577_TGAC_v2_gene26259, Tp57577_TGAC_v2_gene26461, Tp57577_TGAC_v2_gene26576, Tp57577_TGAC_v2_gene26597, Tp57577_TGAC_v2_gene26600, Tp57577_TGAC_v2_gene26664, Tp57577_TGAC_v2_gene26760,
Tp57577_TGAC_v2_gene26867, Tp57577_TGAC_v2_gene26876, Tp57577_TGAC_v2_gene26985, Tp57577_TGAC_v2_gene27000, Tp57577_TGAC_v2_gene27067, Tp57577_TGAC_v2_gene27083, Tp57577_TGAC_v2_gene27086, Tp57577_TGAC_v2_gene27231, Tp57577_TGAC_v2_gene27330, Tp57577_TGAC_v2_gene27344, Tp57577_TGAC_v2_gene27711, Tp57577_TGAC_v2_gene27786, Tp57577_TGAC_v2_gene27842, Tp57577_TGAC_v2_gene27896, Tp57577_TGAC_v2_gene27995, Tp57577_TGAC_v2_gene28036, Tp57577_TGAC_v2_gene28039, Tp57577_TGAC_v2_gene28141, Tp57577_TGAC_v2_gene28147, Tp57577_TGAC_v2_gene28189, Tp57577_TGAC_v2_gene28345, Tp57577_TGAC_v2_gene28467, Tp57577_TGAC_v2_gene28809, Tp57577_TGAC_v2_gene29062, Tp57577_TGAC_v2_gene29096,
Tp57577_TGAC_v2_gene29143, Tp57577_TGAC_v2_gene29272, Tp57577_TGAC_v2_gene29404, Tp57577_TGAC_v2_gene29469, Tp57577_TGAC_v2_gene29565, Tp57577_TGAC_v2_gene29586, Tp57577_TGAC_v2_gene2960, Tp57577_TGAC_v2_gene29683, Tp57577_TGAC_v2_gene29890, Tp57577_TGAC_v2_gene29892, Tp57577_TGAC_v2_gene29916, Tp57577_TGAC_v2_gene2994, Tp57577_TGAC_v2_gene30023, Tp57577_TGAC_v2_gene30139, Tp57577_TGAC_v2_gene30150, Tp57577_TGAC_v2_gene30233, Tp57577_TGAC_v2_gene30395, Tp57577_TGAC_v2_gene30517, Tp57577_TGAC_v2_gene30611, Tp57577_TGAC_v2_gene30663, Tp57577_TGAC_v2_gene30692, Tp57577_TGAC_v2_gene30698, Tp57577_TGAC_v2_gene30818, Tp57577_TGAC_v2_gene31024, Tp57577_TGAC_v2_gene31063,
Tp57577_TGAC_v2_gene31173, Tp57577_TGAC_v2_gene31376, Tp57577_TGAC_v2_gene31782, Tp57577_TGAC_v2_gene31934, Tp57577_TGAC_v2_gene31941, Tp57577_TGAC_v2_gene31952, Tp57577_TGAC_v2_gene31977, Tp57577_TGAC_v2_gene321, Tp57577_TGAC_v2_gene32315, Tp57577_TGAC_v2_gene32351, Tp57577_TGAC_v2_gene3240, Tp57577_TGAC_v2_gene32543, Tp57577_TGAC_v2_gene32613, Tp57577_TGAC_v2_gene32629, Tp57577_TGAC_v2_gene32634, Tp57577_TGAC_v2_gene32702, Tp57577_TGAC_v2_gene32783, Tp57577_TGAC_v2_gene3280, Tp57577_TGAC_v2_gene32835, Tp57577_TGAC_v2_gene32839, Tp57577_TGAC_v2_gene32893, Tp57577_TGAC_v2_gene33000, Tp57577_TGAC_v2_gene33193, Tp57577_TGAC_v2_gene33231, Tp57577_TGAC_v2_gene33295,
Tp57577_TGAC_v2_gene33559, Tp57577_TGAC_v2_gene33592, Tp57577_TGAC_v2_gene33594, Tp57577_TGAC_v2_gene33603, Tp57577_TGAC_v2_gene3370, Tp57577_TGAC_v2_gene33736, Tp57577_TGAC_v2_gene33923, Tp57577_TGAC_v2_gene33937, Tp57577_TGAC_v2_gene33939, Tp57577_TGAC_v2_gene34060, Tp57577_TGAC_v2_gene34113, Tp57577_TGAC_v2_gene34299, Tp57577_TGAC_v2_gene34331, Tp57577_TGAC_v2_gene34335, Tp57577_TGAC_v2_gene34474, Tp57577_TGAC_v2_gene34496, Tp57577_TGAC_v2_gene3451, Tp57577_TGAC_v2_gene34988, Tp57577_TGAC_v2_gene34989, Tp57577_TGAC_v2_gene35045, Tp57577_TGAC_v2_gene35083, Tp57577_TGAC_v2_gene35162, Tp57577_TGAC_v2_gene35173, Tp57577_TGAC_v2_gene35338, Tp57577_TGAC_v2_gene35368,
Tp57577_TGAC_v2_gene35377, Tp57577_TGAC_v2_gene35682, Tp57577_TGAC_v2_gene35815, Tp57577_TGAC_v2_gene36034, Tp57577_TGAC_v2_gene36167, Tp57577_TGAC_v2_gene3619, Tp57577_TGAC_v2_gene36289, Tp57577_TGAC_v2_gene36292, Tp57577_TGAC_v2_gene36434, Tp57577_TGAC_v2_gene36536, Tp57577_TGAC_v2_gene36571, Tp57577_TGAC_v2_gene36671, Tp57577_TGAC_v2_gene36755, Tp57577_TGAC_v2_gene36784, Tp57577_TGAC_v2_gene36817, Tp57577_TGAC_v2_gene3683, Tp57577_TGAC_v2_gene36843, Tp57577_TGAC_v2_gene36960, Tp57577_TGAC_v2_gene36979, Tp57577_TGAC_v2_gene37020, Tp57577_TGAC_v2_gene37239, Tp57577_TGAC_v2_gene37322, Tp57577_TGAC_v2_gene37343, Tp57577_TGAC_v2_gene37344, Tp57577_TGAC_v2_gene37425,
Tp57577_TGAC_v2_gene37716, Tp57577_TGAC_v2_gene37766, Tp57577_TGAC_v2_gene37796, Tp57577_TGAC_v2_gene37900, Tp57577_TGAC_v2_gene37904, Tp57577_TGAC_v2_gene37999, Tp57577_TGAC_v2_gene38044, Tp57577_TGAC_v2_gene38077, Tp57577_TGAC_v2_gene38127, Tp57577_TGAC_v2_gene3818, Tp57577_TGAC_v2_gene38444, Tp57577_TGAC_v2_gene38572, Tp57577_TGAC_v2_gene38637, Tp57577_TGAC_v2_gene38646, Tp57577_TGAC_v2_gene38819, Tp57577_TGAC_v2_gene38872, Tp57577_TGAC_v2_gene38937, Tp57577_TGAC_v2_gene38967, Tp57577_TGAC_v2_gene38972, Tp57577_TGAC_v2_gene38991, Tp57577_TGAC_v2_gene39105, Tp57577_TGAC_v2_gene39258, Tp57577_TGAC_v2_gene3933, Tp57577_TGAC_v2_gene3943, Tp57577_TGAC_v2_gene39577,
Tp57577_TGAC_v2_gene39615, Tp57577_TGAC_v2_gene40129, Tp57577_TGAC_v2_gene40196, Tp57577_TGAC_v2_gene40459, Tp57577_TGAC_v2_gene40566, Tp57577_TGAC_v2_gene40714, Tp57577_TGAC_v2_gene40727, Tp57577_TGAC_v2_gene4327, Tp57577_TGAC_v2_gene4379, Tp57577_TGAC_v2_gene4417, Tp57577_TGAC_v2_gene4438, Tp57577_TGAC_v2_gene4484, Tp57577_TGAC_v2_gene4560, Tp57577_TGAC_v2_gene4738, Tp57577_TGAC_v2_gene4866, Tp57577_TGAC_v2_gene5097, Tp57577_TGAC_v2_gene5151, Tp57577_TGAC_v2_gene5386, Tp57577_TGAC_v2_gene5393, Tp57577_TGAC_v2_gene5485, Tp57577_TGAC_v2_gene5491, Tp57577_TGAC_v2_gene5530, Tp57577_TGAC_v2_gene5550, Tp57577_TGAC_v2_gene5659, Tp57577_TGAC_v2_gene5765,
Tp57577_TGAC_v2_gene5767, Tp57577_TGAC_v2_gene5968, Tp57577_TGAC_v2_gene5989, Tp57577_TGAC_v2_gene6032, Tp57577_TGAC_v2_gene6075, Tp57577_TGAC_v2_gene6169, Tp57577_TGAC_v2_gene6254, Tp57577_TGAC_v2_gene6319, Tp57577_TGAC_v2_gene6350, Tp57577_TGAC_v2_gene6531, Tp57577_TGAC_v2_gene6554, Tp57577_TGAC_v2_gene6794, Tp57577_TGAC_v2_gene6821, Tp57577_TGAC_v2_gene6943, Tp57577_TGAC_v2_gene7008, Tp57577_TGAC_v2_gene717, Tp57577_TGAC_v2_gene7170, Tp57577_TGAC_v2_gene7217, Tp57577_TGAC_v2_gene7322, Tp57577_TGAC_v2_gene7407, Tp57577_TGAC_v2_gene7476, Tp57577_TGAC_v2_gene7670, Tp57577_TGAC_v2_gene7685, Tp57577_TGAC_v2_gene7702, Tp57577_TGAC_v2_gene7720,
Tp57577_TGAC_v2_gene7737, Tp57577_TGAC_v2_gene7790, Tp57577_TGAC_v2_gene7810, Tp57577_TGAC_v2_gene7826, Tp57577_TGAC_v2_gene7947, Tp57577_TGAC_v2_gene7975, Tp57577_TGAC_v2_gene8054, Tp57577_TGAC_v2_gene8201, Tp57577_TGAC_v2_gene8220, Tp57577_TGAC_v2_gene8256, Tp57577_TGAC_v2_gene83, Tp57577_TGAC_v2_gene8455, Tp57577_TGAC_v2_gene8505, Tp57577_TGAC_v2_gene8530, Tp57577_TGAC_v2_gene8662, Tp57577_TGAC_v2_gene868, Tp57577_TGAC_v2_gene8763, Tp57577_TGAC_v2_gene8818, Tp57577_TGAC_v2_gene8844, Tp57577_TGAC_v2_gene8943, Tp57577_TGAC_v2_gene9098, Tp57577_TGAC_v2_gene9105, Tp57577_TGAC_v2_gene9305, Tp57577_TGAC_v2_gene9473, Tp57577_TGAC_v2_gene9488,
Tp57577_TGAC_v2_gene9586, Tp57577_TGAC_v2_gene9602, Tp57577_TGAC_v2_gene9651, Tp57577_TGAC_v2_gene9656, Tp57577_TGAC_v2_gene9910

Regulon: Tp57577_TGAC_v2_gene11716 targets
